# Protein translocation > peroxisome > importomer translocation system > receptor export system > Pex1-Pex6 subcomplex

Organism: Olea europaea
Source: MapMan bin assignment (PLAZA 5.0)

Protein translocation > peroxisome > importomer translocation system > receptor export system > Pex1-Pex6 subcomplex > component Pex1 (1):
Oeu040394.2

Protein translocation > peroxisome > importomer translocation system > receptor export system > Pex1-Pex6 subcomplex > component Pex6 (1):
Oeu008494.1

Identifier: 23.4.1.5.1
Parent bin: Protein translocation > peroxisome > importomer translocation system > receptor export system
Child terms with annotated genes: Protein translocation > peroxisome > importomer translocation system > receptor export system > Pex1-Pex6 subcomplex > component Pex1 (1); Protein translocation > peroxisome > importomer translocation system > receptor export system > Pex1-Pex6 subcomplex > component Pex6 (1)
